RNA biosynthesis > RNA polymerase II-dependent transcription > transcription co-activation > MEDIATOR complex > other components > component MED26
Oryza sativa ssp. indica, MapMan bin assignment (PLAZA 5.0)

Identifier: 15.3.4.4.5.2
Parent bin: RNA biosynthesis > RNA polymerase II-dependent transcription > transcription co-activation > MEDIATOR complex > other components

Genes assigned to this bin (2):
- OsR498G0510840800.01
- OsR498G0714844000.01
